# Valine, leucine and isoleucine biosynthesis - Candidatus Sarcina troglodytae
KEGG pathway sarj00290
Organism: Candidatus Sarcina troglodytae (Prokaryotes > Bacteria > Clostridia > Sarcina)
Derived from the reference map by orthology, which does not show that the pathway is active here.
Class: Metabolism > Amino acid metabolism

Reactions:
* 3-Methyl-2-oxobutanoic acid => L-Valine. L-Valine + 2-Oxoglutarate <=> 3-Methyl-2-oxobutanoic acid + L-Glutamate (R01214, EC 2.6.1.42). Catalysed by branched-chain amino acid aminotransferase: HH195_05730.
* (S)-3-Methyl-2-oxopentanoic acid => L-Isoleucine. L-Isoleucine + 2-Oxoglutarate <=> (S)-3-Methyl-2-oxopentanoic acid + L-Glutamate (R02199, EC 2.6.1.42). Catalysed by branched-chain amino acid aminotransferase: HH195_05730.
* L-Leucine <=> 4-Methyl-2-oxopentanoate. L-Leucine + 2-Oxoglutarate <=> 4-Methyl-2-oxopentanoate + L-Glutamate (R01090, EC 2.6.1.42). Catalysed by branched-chain amino acid aminotransferase: HH195_05730.
